MapMan bin: Nucleotide metabolism > purines > ribonucleotide (RN) anabolism > formylglycinamidine RN synthase
Species: Galdieria sulphuraria
Database: MapMan bin assignment (Mercator4 X4, Ensembl Plants 39)
Identifier: 6.1.1.4
Parent bin: Nucleotide metabolism > purines > ribonucleotide (RN) anabolism

Genes assigned to this bin (1):
- Gasu_48850 (phosphoribosylformylglycinamidine synthase)
